# SMC4
Organism: Homo sapiens
Evidence: text mining, prediction, high-throughput screens or automatic expansion of pathway diagrams; not curated as such by hand
Identifier: Q9NTJ3
Protein name: Structural maintenance of chromosomes protein 4

Text-mined or predicted regulation:
- GSK3B (Glycogen synthase kinase-3 beta) acts on SMC4 [NetworKIN; PMID 17570479]
- MAPK1 (Mitogen-activated protein kinase 1) acts on SMC4 [NetworKIN; PMID 17570479]
- Transcription factors without a cited paper, each regulates transcription of SMC4: CEBPA, CTCF, ETS1, FOXA1, VDR [PAZAR, DoRothEA confidence D]; FOXP1, GLYR1, KMT2B [ReMap, DoRothEA confidence D]; MYB [ARACNe-GTEx, RegNetwork, TRED, DoRothEA confidence D]; NFKB1 [RegNetwork, TRED, DoRothEA confidence D]; SMAD5 [ARACNe-GTEx, ReMap, DoRothEA confidence C]; STAT1 [JASPAR, PAZAR, DoRothEA confidence C]; ZBTB33 [HOCOMOCO, ReMap, DoRothEA confidence C]
- Phosphorylation at Ser22 by CDK2 [KEA; PMID 17570479]; GSK3B [KEA; PMID 17570479]; MAPK1 [KEA; PMID 17570479]